# Lipid metabolism > fatty acid metabolism > acetyl-CoA generation > plastidial pyruvate dehydrogenase complex > dihydrolipoamide dehydrogenase component E3

Organism: Physcomitrium patens
Source: MapMan bin assignment (MapMan store resource 542)

Genes assigned to this bin (3):
- pp3c12_12390v3.1
- pp3c3_35300v3.1
- pp3c8_2050v3.1

Identifier: 5.1.2.2.3
Parent bin: Lipid metabolism > fatty acid metabolism > acetyl-CoA generation > plastidial pyruvate dehydrogenase complex
